Organism: Eucalyptus grandis
Source: MapMan bin assignment (PLAZA 5.0)

Genes assigned to this bin (3):
- Eucgr.C02587
- LOC104453549 (RNA polymerase II C-terminal domain phosphatase-like 3)
- LOC104425954 (RNA polymerase II C-terminal domain phosphatase-like 4)

MapMan bin: Protein modification > phosphorylation > protein aspartate phosphatase superfamily > FCP phosphatase families > subcluster H/CPL3-4 phosphatase
Identifier: 18.4.26.1.6
Parent bin: Protein modification > phosphorylation > protein aspartate phosphatase superfamily > FCP phosphatase families
